One subsystem of Corynebacterium-Pseudopelargi (paromita98/RECONSTRUCTION-OF-GENOME-SCALE-METABOLIC-MODEL), a genome-scale metabolic model of Corynebacterium pseudopelargi: 3 reactions and 1 gene.

1. L-serine ammonia-lyase, EC 4.3.1.19, 4.2.1.16
   L-Serine -> Pyruvate + NH3  (cytosol)

2. glutathione gamma-glutamylaminopeptidase, EC 3.4.19.13
   H2O + GSH -> L-Glutamate + Cys-Gly  (cytosol)

3. L-threonine ammonia-lyase (2-oxobutanoate-forming), EC 4.3.1.19, 4.2.1.16
   L-Threonine -> NH3 + 2-Oxobutyrate  (cytosol)
   Genes: NZ_CP033898_1_841936_843168

Subsystem: hypoglycin biosynthesis